EMBL GEMs Lentibacter algarum DSM 24677: Butanoate metabolism
Organism: Lentibacter algarum DSM 24677
3 reactions and 2 genes.
The model file names no subsystems; reactions are grouped by the subsystem or pathway that their identifiers have in BiGG, VMH, KEGG or MetaCyc, so a group may be only a fragment of its pathway.

reaction | equation | compartment | EC | gene rule | PMID
Butyrate kinase | ATP + Butyrate (n-C4:0) -> ADP + Butanoyl phosphate | cytosol | 2.7.2.7 | - | -
Phosphate butyryltransferase | Butanoyl-CoA + Phosphate <-> CoA + Butanoyl phosphate | cytosol | 2.3.1.19 | DSM117340_RS00100 [WP_089886871_1] | -
HCO3 equilibration reaction | CO2 + H2O <-> H+ + Bicarbonate | cytosol | 4.2.1.1 | DSM117340_RS13070 [WP_089893644_1] (can also be spontaneous) | -

Genes: DSM117340_RS13070, DSM117340_RS00100